Organism: Brassica rapa
Source: MapMan bin assignment (PLAZA 5.0)

CDP-ethanolamine pathway (13):
BraA06t27186Z, BraA06t24152Z, BraA06t26713Z, BraA08t32760Z, BraA09t39590Z, BraA09t41651Z, BraA02t08407Z, BraA05t21103Z, BraA09t37531Z, BraA04t18417Z, BraA03t11387Z, BraA05t19709Z, BraA07t29498Z

Extramitochondrial phosphatidylserine decarboxylation pathway (2):
BraA01t01679Z, BraA10t43545Z

Mitochondrial phosphatidylserine decarboxylation pathway (13):
BraA01t00066Z, BraA01t00493Z, BraA01t01986Z, BraA02t05125Z, BraA02t05146Z, BraA03t09889Z, BraA07t29189Z, BraA07t30670Z, BraA07t31392Z, BraA08t33728Z, BraA08t34298Z, BraA08t34777Z, BraA10t44575Z

Acyltransferase (4):
BraA03t11733Z, BraA07t30341Z, BraA04t18856Z, BraA07t31982Z

MapMan bin: Lipid metabolism > glycerolipid biosynthesis > phosphatidylethanolamine
Identifier: 5.2.4
Parent bin: Lipid metabolism > glycerolipid biosynthesis
Child terms with annotated genes: Lipid metabolism > glycerolipid biosynthesis > phosphatidylethanolamine > CDP-ethanolamine pathway (13); Lipid metabolism > glycerolipid biosynthesis > phosphatidylethanolamine > extramitochondrial phosphatidylserine decarboxylation pathway (2); Lipid metabolism > glycerolipid biosynthesis > phosphatidylethanolamine > mitochondrial phosphatidylserine decarboxylation pathway (13); Lipid metabolism > glycerolipid biosynthesis > phosphatidylethanolamine > lyso-phosphatidylethanolamine acyltransferase (LPEAT) (4)
